A KEGG organism pathway
Organism: Roseibium algicola (Prokaryotes > Bacteria > Alphaproteobacteria > Roseibium)
The steps and any description are KEGG's general ones. This genome's genes are matched to them by orthology.

## Genes
B0E33_04410: putative colanic acid biosynthesis acetyltransferase [K03818; EC 2.3.1.-]
B0E33_04960: exopolysaccharide biosynthesis protein [K20997]
B0E33_24110: serine O-acetyltransferase [K00640; EC 2.3.1.30]

This pathway is Exopolysaccharide biosynthesis - Roseibium algicola.
KEGG pathway lagg00543
Class: Metabolism > Glycan biosynthesis and metabolism

Extracellular polysaccharides or exopolysaccharides (EPS) are diverse macromolecules synthesized by microorganisms and secreted into the surrounding environment. Major parts of biofilms for bacterial communities are formed by exopolysaccharides, such as colonic acid, alginate, Psl polysaccharide, poly-N-acetyl-glucosamine and vibrio polysaccharide. Other examples of EPSs include amylovoran and stewartan in plant-pathogenic bacteria, as well as industrially used xanthan.
